KBase model GCF_000698785.1: Glycolysis / Gluconeogenesis
Organism: Nitrososphaera viennensis EN76
12 reactions and 17 genes.
The model file names no subsystems; reactions are grouped by the subsystem or pathway that their identifiers have in BiGG, VMH, KEGG or MetaCyc, so a group may be only a fragment of its pathway.

1. ATP:oxaloacetate carboxy-lyase (transphosphorylating;phosphoenolpyruvate-forming), EC 4.1.1.49
   ATP + Oxaloacetate → ADP + CO2 + Phosphoenolpyruvate  (cytosol)
   Genes: pckA [NVIE_RS14455]
   KEGG R00341

2. 2-phospho-D-glycerate hydro-lyase (phosphoenolpyruvate-forming), EC 4.2.1.11
   2-Phospho-D-glycerate ⇌ H2O + Phosphoenolpyruvate  (cytosol)
   Genes: eno [NVIE_RS05710]
   KEGG R00658

3. Acetate:CoA ligase (ADP-forming), EC 6.2.1.13
   ATP + CoA + Acetate ⇌ ADP + Phosphate + Acetyl-CoA  (cytosol)
   Genes: NVIE_RS01515
   KEGG R00229

4. Acetate:CoA ligase (AMP-forming), EC 6.2.1.1
   ATP + CoA + Acetate ⇌ PPi + AMP + Acetyl-CoA + H+  (cytosol)
   Genes: acs [NVIE_RS04920] and NVIE_RS08925
   KEGG R00235

5. D-glyceraldehyde-3-phosphate aldose-ketose-isomerase, EC 5.3.1.1
   Glyceraldehyde3-phosphate ⇌ Glycerone-phosphate  (cytosol)
   Genes: tpiA [NVIE_RS07010]
   KEGG R01015

6. 2-Phospho-D-glycerate 2,3-phosphomutase, EC 5.4.2.1, 5.4.2.11, 5.4.2.12
   2-Phospho-D-glycerate ⇌ 3-Phosphoglycerate  (cytosol)
   Genes: NVIE_RS03360
   KEGG R01518

7. ATP:3-phospho-D-glycerate 1-phosphotransferase, EC 2.7.2.3
   ATP + 3-Phosphoglycerate ⇌ ADP + 1,3-Bisphospho-D-glycerate  (cytosol)
   Genes: NVIE_RS01720
   KEGG R01512

8. 3-Phospho-D-glyceroyl phosphate phosphohydrolase, EC 3.6.1.7
   H2O + 1,3-Bisphospho-D-glycerate → Phosphate + H+ + 3-Phosphoglycerate  (cytosol)
   Genes: NVIE_RS11255
   KEGG R01515

9. Ethanol:NAD+ oxidoreductase, EC 1.1.1.1, 1.1.1.71
   NAD + Ethanol ⇌ NADH + H+ + Acetaldehyde  (cytosol)
   Genes: NVIE_RS11205 and NVIE_RS07900 and NVIE_RS09220 and NVIE_RS11705 and NVIE_RS01960 and NVIE_RS12470
   KEGG R00754

10. pyruvate:thiamin diphosphate acetaldehydetransferase (decarboxylating), EC 1.2.4.1, 2.2.1.6, 4.1.1.1
   Pyruvate + TPP + H+ → CO2 + 2-Hydroxyethyl-ThPP  (cytosol)
   Genes: ilvB [NVIE_RS04175] and ilvN [NVIE_RS04180]
   KEGG R00014

11. alpha-D-Glucose 1-phosphate 1,6-phosphomutase, EC 5.4.2.2, 5.4.2.5
   D-glucose-6-phosphate → Glucose-1-phosphate  (cytosol)
   KEGG R08639

12. D-Glyceraldehyde-3-phosphate:NAD+ oxidoreductase(phosphorylating), EC 1.2.1.12, 1.2.1.59
   NAD + Phosphate + Glyceraldehyde3-phosphate → NADH + H+ + 1,3-Bisphospho-D-glycerate  (cytosol)
   KEGG R01061

Genes: pckA, NVIE_RS01515, tpiA, NVIE_RS01720, NVIE_RS03360, NVIE_RS11255, NVIE_RS11205, NVIE_RS07900, NVIE_RS09220, NVIE_RS11705, NVIE_RS01960, NVIE_RS12470, ilvB, ilvN, eno, acs, NVIE_RS08925